Organism: Marchantia polymorpha
Source: MapMan bin assignment (MapMan store resource 538)

Polyketide/acetate pathway (3):
mapoly0002s0049, mapoly0039s0083, mapoly0055s0037

Chalcones (22):
mapoly0009s0174, mapoly0009s0178, mapoly0009s0179, mapoly0009s0180, mapoly0021s0159, mapoly0040s0121, mapoly0041s0118, mapoly0044s0115, mapoly0055s0104, mapoly0070s0036, mapoly0070s0060, mapoly0070s0062, mapoly0070s0063, mapoly0070s0064, mapoly0070s0067, mapoly0070s0070, mapoly0070s0072, mapoly0072s0054, mapoly0072s0061, mapoly0072s0062, mapoly0119s0021, mapoly0119s0024

Flavanones (2):
mapoly0175s0004, mapoly0167s0012

Aurones (56):
mapoly0001s0379, mapoly0021s0034, mapoly0021s0035, mapoly0021s0037, mapoly0021s0041, mapoly0024s0005, mapoly0032s0136, mapoly0032s0137, mapoly0038s0001, mapoly0038s0002, mapoly0038s0003, mapoly0038s0004, mapoly0038s0112, mapoly0040s0078, mapoly0071s0077, mapoly0071s0078, mapoly0074s0082, mapoly0080s0086, mapoly0084s0086, mapoly0091s0043, mapoly0094s0040, mapoly0097s0009, mapoly0106s0029, mapoly0109s0017, mapoly0117s0055,
mapoly0117s0058, mapoly0121s0017, mapoly0121s0018, mapoly0121s0019, mapoly0121s0020, mapoly0134s0001, mapoly0145s0006, mapoly0145s0008, mapoly0145s0009, mapoly0145s0011, mapoly0145s0012, mapoly0149s0028, mapoly0206s0001, mapoly0212s0001, mapoly0212s0002, mapoly0220s0002, mapoly0237s0003, mapoly0237s0004, mapoly0237s0005, mapoly0244s0001, mapoly0244s0002, mapoly0244s0003, mapoly0248s0003, mapoly0266s0001, mapoly0266s0004,
mapoly0391s0001, mapoly0595s0001, mapoly2340s0001, mapoly2776s0001, mapoly3313s0001, mapoly3320s0001

MapMan bin: Secondary metabolism > phenolics > flavonoid biosynthesis
Identifier: 9.2.2
Parent bin: Secondary metabolism > phenolics
Child terms with annotated genes: Secondary metabolism > phenolics > flavonoid biosynthesis > polyketide/acetate pathway (3); Secondary metabolism > phenolics > flavonoid biosynthesis > chalcones (22); Secondary metabolism > phenolics > flavonoid biosynthesis > flavanones (2); Secondary metabolism > phenolics > flavonoid biosynthesis > aurones (56)
